Organism: Elaeis guineensis
Source: MapMan bin assignment (PLAZA 5.0)

DASS family (3):
p5.00_sc00055_p0025, p5.00_sc00068_p0064, p5.00_sc00120_p0049

Putative silicon efflux transporter (8):
p5.00_sc00017_p0201 p5.00_sc00085_p0011 p5.00_sc00097_p0013 p5.00_sc00097_p0014 p5.00_sc00134_p0065 p5.00_sc00399_p0001 p5.00_sc00441_p0002 p5.00_sc00633_p0003

Proton:sodium cation antiporter (1):
p5.00_sc00109_p0010

Phosphate transporter (4):
p5.00_sc00063_p0060, p5.00_sc00063_p0066, p5.00_sc00076_p0052, p5.00_sc00284_p0019

MapMan bin: Solute transport > carrier-mediated transport > IT superfamily
Identifier: 24.2.7
Parent bin: Solute transport > carrier-mediated transport
Child terms with annotated genes: Solute transport > carrier-mediated transport > IT superfamily > DASS family (3); Solute transport > carrier-mediated transport > IT superfamily > putative silicon efflux transporter (LSI2) (8); Solute transport > carrier-mediated transport > IT superfamily > proton:sodium cation antiporter (NHD) (1); Solute transport > carrier-mediated transport > IT superfamily > phosphate transporter (PHO) (4)
